2-deoxy-D-ribose 1-phosphate degradation in Gordonia spumicola

Class: Carbohydrate degradation. Proteins placed by automatic annotation (unreviewed entries).

Sub-pathway: D-glyceraldehyde 3-phosphate and acetaldehyde from 2-deoxy-alpha-D-ribose 1-phosphate
Step 2 of 2: deoxyribose-phosphate aldolase (EC 4.1.2.4). Genes: deoC (nbrc107696_17300, A0A7I9V7S8)
  2-deoxy-D-ribose 5-phosphate = D-glyceraldehyde 3-phosphate + acetaldehyde [RHEA:12821]
